Pathway: Starch and sucrose metabolism - Mannheimia bovis
KEGG pathway mbos00500
Organism: Mannheimia bovis (Prokaryotes > Bacteria > other Gammaproteobacteria > Mannheimia)
The steps and any description are KEGG's general ones. This genome's genes are matched to them by orthology.
Class: Metabolism > Carbohydrate metabolism

## Glycogen biosynthesis, glucose-1P => glycogen/starch (module M00854, complete in this genome)
1) D-Glucose 1-phosphate => UDP-glucose. UTP + D-Glucose 1-phosphate <=> Diphosphate + UDP-glucose (R00289, EC 2.7.7.9). Catalysed by UTP--glucose-1-phosphate uridylyltransferase: galU (ICJ55_08290).
2) UDP-glucose => Amylose. Reaction R00292. No gene is listed for this step.
3) From the substrate of step 1: D-Glucose 1-phosphate => ADP-glucose. ATP + D-Glucose 1-phosphate <=> Diphosphate + ADP-glucose (R00948, EC 2.7.7.27). Catalysed by glucose-1-phosphate adenylyltransferase: glgC (ICJ55_06205).
4) ADP-glucose => Amylose. ADP-glucose + Amylose <=> ADP + Amylose (R02421, EC 2.4.1.21). Catalysed by starch synthase: glgA (ICJ55_06210).
5) Amylose <=> Starch (R02110, EC 2.4.1.18). Catalysed by 1,4-alpha-glucan branching enzyme: glgB (ICJ55_06195).

## Further reactions
  Starch => D-Glucose 1-phosphate. Starch + Orthophosphate <=> Amylose + D-Glucose 1-phosphate (R02111, EC 2.4.1.1). Catalysed by glycogen phosphorylase: ICJ55_06215, malP (ICJ55_10125); 4-alpha-glucanotransferase: malQ (ICJ55_10130); glycogen debranching enzyme: glgX (ICJ55_06200).
  D-Glucose 6-phosphate <=> D-Fructose 6-phosphate (R00771, EC 5.3.1.9). Catalysed by glucose-6-phosphate isomerase: pgi (ICJ55_05285).
  alpha,alpha-Trehalose => alpha,alpha'-Trehalose 6-phosphate. alpha,alpha-Trehalose + Protein N(pi)-phospho-L-histidine <=> alpha,alpha'-Trehalose 6-phosphate + Protein histidine (R02780, EC 2.7.1.201). Catalysed by sugar PTS system EIIA component: crr (ICJ55_01275).
  6-Phospho-beta-D-glucosyl-(1,4)-D-glucose => D-Glucose 6-phosphate + D-Glucose. 6-Phospho-beta-D-glucosyl-(1,4)-D-glucose + H2O <=> D-Glucose + D-Glucose 6-phosphate (R00839, EC 3.2.1.86). Catalysed by 6-phospho-beta-glucosidase: ICJ55_02890.
  Starch <=> Dextrin + Maltose (R02112, EC 3.2.1.1). Catalysed by alpha-amylase: ICJ55_10115.
  Maltose => Maltose 6'-phosphate. Protein N(pi)-phospho-L-histidine + Maltose <=> Protein histidine + Maltose 6'-phosphate (R04111, EC 2.7.1.208). Catalysed by sugar PTS system EIIA component: crr.
  Maltose => D-Glucose + Amylose. Amylose + n D-Glucose <=> n Maltose (R05196, EC 2.4.1.25). Catalysed by 4-alpha-glucanotransferase: malQ.
  Maltodextrin => Maltose. Maltodextrin + H2O <=> Maltose (R11262, EC 3.2.1.1). Catalysed by alpha-amylase: ICJ55_10115.
  Sucrose => D-Glucose + D-Fructose. Sucrose + H2O <=> D-Fructose + D-Glucose (R00801, EC 3.2.1.26). Catalysed by beta-fructofuranosidase: ICJ55_01260.
  D-Fructose => D-Fructose 6-phosphate. ATP + D-Fructose <=> ADP + D-Fructose 6-phosphate (R00760, EC 2.7.1.4). Catalysed by fructokinase: ICJ55_01265.
  Sucrose => Sucrose 6-phosphate. Sucrose + Protein N(pi)-phospho-L-histidine <=> Sucrose 6-phosphate + Protein histidine (R00811, EC 2.7.1.211). Catalysed by sucrose PTS system EIIBCA or EIIBC component: ICJ55_01300.
  Sucrose 6-phosphate => D-Fructose + D-Glucose 6-phosphate. Sucrose 6-phosphate + H2O <=> D-Fructose + D-Glucose 6-phosphate (R03921, EC 3.2.1.26). Catalysed by beta-fructofuranosidase: ICJ55_01260.

## Modules complete in this genome
  Glycogen biosynthesis, glucose-1P => glycogen/starch (M00854)
